UDP-alpha-D-glucuronate biosynthesis in Microcaecilia unicolor

Class: Nucleotide-sugar biosynthesis. Proteins placed by automatic annotation (unreviewed entries).

Sub-pathway: UDP-alpha-D-glucuronate from UDP-alpha-D-glucose
Step 1 of 1: UDP-glucose 6-dehydrogenase (EC 1.1.1.22). Genes: UGDH (A0A6P7X402), LOC115476646 (A0A6P7YVH7)
  UDP-alpha-D-glucose + 2 NAD(+) + H2O = UDP-alpha-D-glucuronate + 2 NADH + 3 H(+) [RHEA:23596]
